D-alanine biosynthesis in Dyadobacter psychrophilus

Class: Amino-acid biosynthesis. Proteins placed by automatic annotation (unreviewed entries).

Sub-pathway: D-alanine from L-alanine
Step 1 of 1: alanine racemase (EC 5.1.1.1). Genes: SAMN05660293_00932 (A0A1T5C6G2)
  L-alanine = D-alanine [RHEA:20249]
